Dietary fiber binding in Mus musculus
Subsystem of 10090 (GEMsforTrophicLevels), a genome-scale metabolic model of Mus musculus. It holds 12 reactions.

- glycocholate + Beta-Glucans -> Beta Glucan-Glycocholate Complex in the extracellular. Binding of Betaglucans with Glycocholate, no gene assigned. PMID 17251929.
- taurocholate + Beta-Glucans -> Beta Glucan-Taurocholic Acid Complex in the extracellular. Binding of Betaglucans with Taurocholate, no gene assigned. PMID 17251929.
- Beta-Glucans + taurodeoxycholate -> Beta Glucan-Taurodeoxycholic Acid Complex in the extracellular. Binding of Betaglucans with Taurodeoxycholate, no gene assigned. PMID 17251929.
- 3alpha,12alpha-dihydroxy-5beta-cholanate + Gums -> Guar Gum-Deoxyxholic Acid Complex in the extracellular. Binding of Guar Gums with Deoxyxholic Acid, no gene assigned. PMID 21611850, 7825524.
- glycocholate + Gums -> Guar Gum-Glycocholate Complex in the extracellular. Binding of Guar Gums with Glycocholate, no gene assigned. PMID 21611850, 7825524.
- taurocholate + Gums -> Guar Gum-Taurocholic Acid Complex in the extracellular. Binding of Guar Gums with Taurocholate, no gene assigned. PMID 21611850, 7825524.
- H+ + 3alpha,12alpha-dihydroxy-5beta-cholanate + Pectin -> Pectin-Deoxycholic Acid Complex in the extracellular. Binding of Pectins with Deoxycholic Acid, no gene assigned. PMID 16925468, 12537466, 9808647.
- glycocholate + H+ + Pectin -> Pectin-Glycocholate Complex in the extracellular. Binding of Pectins with Glycocholate, no gene assigned. PMID 16925468, 12537466, 9808647.
- H+ + taurocholate + Pectin -> Pectin-Taurocholic Acid Complex in the extracellular. Binding of Pectins with Taurocholate, no gene assigned. PMID 16925468, 12537466, 9808647.
- glycocholate + Psyllium -> Psillium-Glycocholic Acid Complex in the extracellular. Binding of Psyllium with Glycocholate, no gene assigned.
- taurocholate + Psyllium -> Psyllium-Taurocholic Acid Complex in the extracellular. Binding of Psyllium with Taurocholate, no gene assigned.
- taurodeoxycholate + Psyllium -> Psyllium-Taurodeoxycholic Acid Complex in the extracellular. Binding of Psyllium with Taurodeoxycholate, no gene assigned.